EMBL GEMs Leifsonia aquatica ATCC 14665, a genome-scale metabolic model of Leifsonia aquatica ATCC 14665: subsystems with one or two reactions
The model file names no subsystems; reactions are grouped by the subsystem or pathway that their identifiers have in BiGG, VMH, KEGG or MetaCyc, so a group may be only a fragment of its pathway.

Aromatic Acid Breakdown
1. HPA permease
   H+ [periplasm] + 3 Hydroxyphenylacetic acid [periplasm] → H+ [cytosol] + 3 Hydroxyphenylacetic acid [cytosol]
   Genes: WP_081703927.1
2. HPA monooxygenase, EC 1.14.14.9
   H+ + NADH + O2 + 3 Hydroxyphenylacetic acid → H2O + NAD+ + 3-4-Dihydroxyphenylacetate  (cytosol)
   Genes: WP_021765109.1 and WP_021765705.1

Benzoate degradation
1. 3-oxoadipyl-CoA thiolase, EC 2.3.1.174
   CoA + 3-Oxoadipyl-CoA → Acetyl-CoA + Succinyl-CoA  (cytosol)
   Genes: WP_021761222.1

Urea cycle and metabolism of amino groups
1. 4-Aminobutyraldehyde:NAD+ oxidoreductase, EC 1.2.1.3
   4-Aminobutanal + H2O + NADP+ → 4-Aminobutanoate + 2 H+ + NADPH  (cytosol)
   Genes: WP_021758811.1

Aminosugars metabolism
1. Phosphoacetylglucosamine mutase, EC 5.4.2.3
   N-Acetyl-D-glucosamine 6-phosphate ⇌ N-Acetyl-D-glucosamine 1-phosphate  (cytosol)
   Genes: WP_021763736.1

Vitamins & Cofactor Biosynthesis
1. [acyl-carrier-protein] phosphodiesterase, EC 3.1.4.14
   Acyl carrier protein + H2O → Apoprotein + H+ + Pantetheine 4'-phosphate  (cytosol)
   Genes: WP_021760566.1

Propanoate metabolism
1. Acetyl-CoA synthase (propionate), EC 6.2.1.17
   ATP + CoA + Propionate (n-C3:0) → AMP + Propanoyl-CoA + Diphosphate  (cytosol)
   Genes: WP_021765348.1 or WP_039920997.1
2. Propionyl-CoA carboxylase, EC 6.4.1.3
   ATP + Bicarbonate + Propanoyl-CoA → ADP + H+ + (S)-Methylmalonyl-CoA + Phosphate  (cytosol)
   Genes: WP_021762691.1 and WP_021763403.1

Pyruvate Met
1. Acylphosphatase (2), EC 3.6.1.7
   Acetyl phosphate + H2O → Acetate + H+ + Phosphate  (cytosol)
   Genes: WP_021764173.1

Nucleotides
1. Adenylate kinase (d form)
   DAMP + DATP ⇌ 2 DADP  (cytosol)
   Genes: WP_021759555.1

IMP Biosynthesis
1. Phosphoribosylaminoimidazole carboxylase, EC 4.1.1.21
   5-amino-1-(5-phospho-D-ribosyl)imidazole + CO2 ⇌ 5-amino-1-(5-phospho-D-ribosyl)imidazole-4-carboxylate + H+  (cytosol)
   Genes: (WP_021762654.1 and WP_081703933.1) or (WP_021763956.1 and WP_081703933.1)

Redox Metabolism
1. Aldehyde dehydrogenase  formaldehyde  NAD, EC 1.2.1.46
   Formaldehyde + H2O + NAD+ → Formate + 2 H+ + NADH  (cytosol)
   Genes: WP_021758791.1 or WP_021764272.1 or WP_039923125.1

Sulfur metabolism
1. FMNH2 dependent monooxygenase
   Reduced FMN + O2 + Taurine → Aminoacetaldehyde + FMN + H+ + H2O + Sulfite  (cytosol)
   Genes: WP_021759386.1
2. Aminoacetaldehyde oxidation
   Aminoacetaldehyde + H2O + NAD+ → Glycine + 2 H+ + NADH  (cytosol)
   Genes: WP_021758811.1

Ubiquinone Biosynthesis
1. S-adenosylmethione:2-demthylmenaquinone methyltransferase (menaquinone 8)
   2-Demethylmenaquinone 8 + S-Adenosyl-L-methionine + H+ → S-Adenosyl-L-homocysteine + Menaquinol 8  (cytosol)
   Genes: WP_039923186.1

Starch metabolism
1. Amylose hydrolysis by alpha-1,4-amylase
   199 H2O + Amylose (n=300 repeat units, alpha-1,4-glc) → 100 D-Glucose + 100 Maltose  (extracellular space)
   Genes: WP_039923319.1

Alternate Carbon and Nitrogen source, Amines and Polyamines Metabolism
1. Betaine-aldehyde dehydrogenase, EC 1.2.1.8
   Betaine aldehyde + H2O + NADP+ → Glycine betaine + 2 H+ + NADPH  (cytosol)
2. CHOLINE-SULFATASE-RXN, EC 3.1.6.6
   H2O + Choline sulfate → Choline + H+ + Sulfate  (cytosol)
   Genes: WP_039923470.1

Starch and sucrose metabolism
1. Beta-glucosidase, EC 3.2.1.74
   H2O + Cellobiose → 2 D-Glucose  (cytosol)
   Genes: WP_021763471.1 or WP_021765253.1
2. Alpha glucosidase, EC 3.2.1.20
   H2O + Maltose → 2 D-Glucose  (cytosol)
   Genes: WP_021754440.1 or WP_039922890.1

Butanoate metabolism
1. R R  butanediol dehydrogenase, EC 1.1.1.4
   NAD+ + R R 2 3 Butanediol ⇌ H+ + NADH + R Acetoin  (cytosol)
   Genes: WP_021760990.1
2. HCO3 equilibration reaction, EC 4.2.1.1
   CO2 + H2O ⇌ H+ + Bicarbonate  (cytosol)
   Genes: WP_039922463.1 (can also be spontaneous)

Aromatic Compounds Degradation, Toluene Pathway
1. Catechol 2 3 dioxygenase, EC 1.13.11.2
   O2 + Catechol → 2-Hydroxymuconate semialdehyde  (cytosol)
   Genes: WP_021763946.1
2. 2 hydroxymuconic semi aldehyde, EC 3.7.1.9
   H2O + 2-Hydroxymuconate semialdehyde → Formate + 2 H+ + 2-Oxopent-4-enoate  (cytosol)
   Genes: WP_021759294.1

Other Amino Acid Metabolism
1. Choline dehydrogenase, EC 1.1.1.1
   Choline + NAD+ → Betaine aldehyde + H+ + NADH  (cytosol)
   Genes: WP_039923962.1

Folate biosynthesis
1. Dihydroneopterin aldolase
   Dihydroneopterin → Glycolaldehyde + 2 Amino 4 hydroxy 6 hydroxymethyl 7 8 dihydropteridine  (cytosol)
   Genes: WP_021762476.1 or WP_021762477.1
2. PABB, EC 2.6.1.85
   Chorismate + Ammonium → 4-amino-4-deoxychorismate + H2O  (cytosol)

UTP/CTP de novo Synthesis
1. DHORD3, EC 1.3.3.1
   (S)-Dihydroorotate + Menaquinone 6 ⇌ Orotate + Menaquinol 6  (cytosol)
   Genes: WP_021762599.1

Riboflavin metabolism
1. GTP cyclohydrolase II
   GTP + 3 H2O → Formate + 2 H+ + Diphosphate + 2 5 Diamino 6 hydroxy 4 5 phosphoribosylamino pyrimidine  (cytosol)
   Genes: WP_021755767.1
2. Diaminohydroxyphosphoribosylaminopyrimidine deaminase
   H+ + H2O + 2 5 Diamino 6 hydroxy 4 5 phosphoribosylamino pyrimidine → 5-Amino-6-(5'-phosphoribosylamino)uracil + Ammonium  (cytosol)
   Genes: WP_021755763.1

Membrane bioenergetics
1. FMN reductase  NADPH dependent
   FMN + H+ + NADPH → NADP+ + Flavin mononucleotide reduced  (cytosol)

One carbon pool by folate
1. Glycine cleavage complex, EC 2.1.2.10
   5,6,7,8-Tetrahydrofolate + S Aminomethyldihydrolipoylprotein → 5,10-Methylenetetrahydrofolate + Ammonium + Dihydrolipolprotein  (cytosol)
   Genes: WP_039923721.1 or (WP_021764747.1 and WP_039923721.1)

Glucan Metabolism
1. Glucan hydrolysis by beta-1,4- and beta-1,3 glucosidase
   3 H2O + Beta-1,3/1,4-glucan (Barley, n=4, Glc beta1->3,4 Glc) → 4 D-Glucose  (cytosol)
   Genes: WP_021763471.1 or WP_021765253.1
2. Glucan hydrolysis by beta-1,4- and beta-1,3 glucosidase
   5 H2O + Beta-1,3/1,4-glucan (Barley, n=6, Glc beta1->3,4 Glc) → 6 D-Glucose  (cytosol)
   Genes: WP_021763471.1 or WP_021765253.1

DGLU transport
1. D glutamate transport in via proton symport
   H+ [extracellular space] + D-Glutamate [extracellular space] → D-Glutamate [cytosol] + H+ [cytosol]

Glyoxylate and dicarboxylate metabolism
1. Glyoxylate oxidase
   Glyoxylate + H2O + NAD+ → 2 H+ + NADH + Oxalate  (cytosol)
   Genes: WP_021758811.1 or WP_021764272.1
2. Serine-glyoxilate aminotransferase, EC 2.6.1.45
   Glyoxylate + L-Serine ⇌ Glycine + Hydroxypyruvate  (cytosol)

Glyoxylate Metabolism
1. Glycolate dehydrogenase (NAD), EC 1.1.1.79
   Glyoxylate + H+ + NADH → Glycolate + NAD+  (cytosol)
   Genes: WP_021765356.1 or WP_081704032.1
2. Glycolate dehydrogenase (NADP), EC 1.1.1.79
   Glyoxylate + H+ + NADPH → Glycolate + NADP+  (cytosol)
   Genes: WP_081704032.1

Glycogen Metabolism
1. Glycogen hydrolysis by samylases
   1124 H2O + Glycogen (n=1500 repeat units) (glc alpha 1,4/6 glc) → 750 D-Glucose + 375 Maltose  (extracellular space)
   Genes: WP_039923319.1

Glutathione metabolism
1. Glutathione peridoxase, EC 1.11.1.9
   2 Reduced glutathione + Hydrogen peroxide → Oxidized glutathione + 2 H2O  (cytosol)
   Genes: WP_021762489.1

Fatty acid elongation
1. B-ketoacyl synthetase (palmitate, n-C16:0), EC 2.3.1.85
   Acetyl-CoA + 20 H+ + 7 Malonyl-CoA + 14 NADPH → 7 CO2 + 8 CoA + 6 H2O + Hexadecanoate (n-C16:0) + 14 NADP+  (cytosol)
   Genes: WP_021765218.1 and WP_039923790.1

Laminarine Metabolism
1. Laminaribiase
   H2O + Laminaribiose → 2 D-Glucose  (cytosol)
   Genes: WP_021763471.1 or WP_021765253.1

Vitamins and Cofactor Biosynthesis
1. 2C-methyl-D-erythritol 2,4 cyclodiphosphate dehydratase
   2-C-methyl-D-erythritol 2,4-cyclodiphosphate + H+ + Ferredoxin (reduced form 4:2) → 1-hydroxy-2-methyl-2-(E)-butenyl 4-diphosphate + H2O + Ferredoxin (oxidized form 4:2)  (cytosol)
   Genes: WP_021762848.1

Sugar Metabolism
1. MOTS
   Maltoheptaose → Maltooligosyltrehalose  (cytosol)
2. MOTH
   H2O + Maltooligosyltrehalose → Maltopentaose + Trehalose  (cytosol)
   Genes: WP_081704047.1

Other
1. Ammomnium proton dissociation
   H+ + Ammonia ⇌ Ammonium  (cytosol)
   Genes: none (spontaneous)

Biomass and maintenance functions
1. Nucleoside-triphosphatase (ATP), EC 3.6.4.9
   ATP + H2O → ADP + H+ + Phosphate  (cytosol)
   Genes: WP_021759693.1 or WP_021762480.1 or WP_021762563.1 or WP_021763426.1
2. ATP maintenance requirement, EC 3.6.1.15, 3.6.1.3, 3.6.1.5
   ATP + H2O → ADP + H+ + Phosphate  (cytosol)
   Genes: none (spontaneous)

Photorespiration/Glyoxylate Degredation
1. Oxalate decarboxylase, EC 4.1.1.2
   H+ + Oxalate → CO2 + Formate  (cytosol)
   Genes: WP_021762573.1

TCA cycle
1. Pyruvate carboxylase, EC 6.4.1.1
   ATP + Bicarbonate + Pyruvate → ADP + H+ + Oxaloacetate + Phosphate  (cytosol)
   Genes: WP_021755216.1 or WP_021765605.1
2. Pyruvate dehydrogenase (dihydrolipoamide dehydrogenase) reversible, EC 1.8.1.4
   NAD+ + Dihydrolipoamide → H+ + NADH + Lipoamide  (cytosol)
   Genes: WP_021763663.1 and WP_039923794.1

Gluconeogenesis
1. Pyruvate dehydrogenase (lipoamide), EC 1.2.4.1
   H+ + Pyruvate + Lipoamide → CO2 + S-Acetyldihydrolipoamide  (cytosol)
   Genes: WP_021765201.1 and WP_039923540.1
2. Pyruvate dehydrogenase (dihydrolipoamide) reversible, EC 2.3.1.12
   CoA + S-Acetyldihydrolipoamide ⇌ Acetyl-CoA + Dihydrolipoamide  (cytosol)
   Genes: WP_039923531.1

Respiration
1. Polyphosphate kinase
   ATP + Diphosphate → ADP + Inorganic triphosphate  (cytosol)
   Genes: WP_021762824.1 or WP_021765102.1
2. Polyphosphate kinase
   ATP + Phosphate → ADP + Diphosphate  (cytosol)
   Genes: WP_021765102.1

Raffinose Metabolism
1. Raffinose hydrolyzing enzyme, EC 3.2.1.26
   H2O + Raffinose → D-Fructose + Melibiose  (cytosol)
   Genes: WP_021758660.1

Alternate Carbon source
1. Raffinose hydrolase, EC 3.2.1.26
   H2O + Raffinose → D-Fructose + Melibiose  (periplasm)

Secondary transporters
1. D sorbitol transport in via proton symport
   H+ [extracellular space] + D-Sorbitol [extracellular space] → H+ [cytosol] + D-Sorbitol [cytosol]

Cofactor Metabolism
1. SHCHCS
   Isochorismate + Succinic semialdehyde → 2-Succinyl-6-hydroxy-2,4-cyclohexadiene-1-carboxylate + Pyruvate  (cytosol)

Oxidoreduction of electron transfer metabolites
1. Succinyl-coA reductase (NADPH), EC 1.2.1.76
   H+ + NADPH + Succinyl-CoA ⇌ CoA + NADP+ + Succinic semialdehyde  (cytosol)
   Genes: WP_021765057.1

Lipopolysaccharide biosynthesis
1. DTDP-4-dehydrorhamnose reductase, EC 1.1.1.133
   DTDP-L-rhamnose + NADP+ ⇌ DTDP-4-dehydro-6-deoxy-L-mannose + H+ + NADPH  (cytosol)
   Genes: WP_021762650.1

Cofactor and Prosthetic Group Metabolism
1. Hydrogen peroxide reductase (thioredoxin), EC 1.11.1.16
   Hydrogen peroxide + Reduced thioredoxin → 2 H2O + Oxidized thioredoxin  (cytosol)
   Genes: WP_021762489.1 or (WP_021759695.1 and WP_021761078.1) or (WP_021759695.1 and WP_021763557.1)

Thiamine metabolism
1. Thiaminase, EC 3.5.99.2
   H2O + Thiamin → 4-Amino-5-hydroxymethyl-2-methylpyrimidine + 4-Methyl-5-(2-hydroxyethyl)-thiazole + H+  (cytosol)

Tryptophan metabolism
1. Tryptophan transaminase, EC 2.6.1.27
   2-Oxoglutarate + L-Tryptophan ⇌ L-Glutamate + Indolepyruvate  (cytosol)
   Genes: WP_021759300.1 or WP_021763626.1

Aminosugar metabolism
1. UDP-N-acetyl-D-glucosamine 2-epimerase (Hydrolysis), EC 5.1.3.7
   H2O + UDP-N-acetyl-D-glucosamine → N-Acetyl-D-mannosamine + H+ + UDP  (cytosol)
   Genes: WP_039921904.1